Glyoxylate cycle in Acinetobacter bohemicus

Class: Carbohydrate metabolism. Proteins placed by automatic annotation (unreviewed entries).

Sub-pathway: (S)-malate from isocitrate
Step 2 of 2: malate synthase (EC 2.3.3.9). Genes: glcB (SAMN05444586_100957, A0A1I6T1U7)
  glyoxylate + acetyl-CoA + H2O = (S)-malate + CoA + H(+) [RHEA:18181]
